Urea degradation in Pectinatus brassicae

Class: Nitrogen metabolism. Proteins placed by automatic annotation (unreviewed entries).

Sub-pathway: CO(2) and NH(3) from urea (urease route)
Step 1 of 1: urease (EC 3.5.1.5). Genes: ureC (HNR32_001185, A0A840UEA3), ureB (HNR32_001184, A0A840UIN2)
  urea + 2 H2O + H(+) = hydrogencarbonate + 2 NH4(+) [RHEA:20557]
